Hydrogen sulfide biosynthesis in Tsukamurella conjunctivitidis

Class: Sulfur metabolism. Proteins placed by automatic annotation (unreviewed entries).

Sub-pathway: sulfite from sulfate
Step 1 of 3: sulfate adenylyltransferase (EC 2.7.7.4); adenylyl-sulfate kinase (EC 2.7.1.25). Genes: cysC (FK530_05950, A0A5C5S654), cysC (FK530_02135, A0A5C5S756)
  sulfate + ATP + H(+) = adenosine 5'-phosphosulfate + diphosphate [RHEA:18133]
  adenosine 5'-phosphosulfate + ATP = 3'-phosphoadenylyl sulfate + ADP + H(+) [RHEA:24152]
